Nitrate reduction (assimilation) in Actinopolyspora mortivallis

Class: Nitrogen metabolism. Proteins placed by automatic annotation (unreviewed entries).

Member: assimilatory sulfite reductase (ferredoxin) (EC 1.8.7.1). Genes: CEP50_08985 (A0A2T0GX98)
  hydrogen sulfide + 6 oxidized [2Fe-2S]-[ferredoxin] + 3 H2O = sulfite + 6 reduced [2Fe-2S]-[ferredoxin] + 7 H(+) [RHEA:23132]
